Pentose and glucuronate interconversions - Fulvivirga maritima
KEGG pathway fmm00040
Organism: Fulvivirga maritima (Prokaryotes > Bacteria > Bacteroidota > Fulvivirga)
The steps and any description are KEGG's general ones. This genome's genes are matched to them by orthology.
Class: Metabolism > Carbohydrate metabolism

## Galacturonate degradation, bacteria, galacturonate => pyruvate + glyceraldehyde-3P (module M00631, complete in this genome)
(1) D-Galacturonate <=> D-Tagaturonate (R01983, EC 5.3.1.12). Catalysed by glucuronate isomerase: uxaC (LVD15_01695).
(2) D-Tagaturonate => D-Altronate. D-Altronate + NAD+ <=> D-Tagaturonate + NADH + H+ (R02555, EC 1.1.1.58). Catalysed by tagaturonate reductase: LVD15_01690.
(3) D-Altronate => 2-Dehydro-3-deoxy-D-gluconate. D-Altronate <=> 2-Dehydro-3-deoxy-D-gluconate + H2O (R01540, EC 4.2.1.7). Catalysed by altronate hydrolase: LVD15_01515.
(4) 2-Dehydro-3-deoxy-D-gluconate <=> 2-Dehydro-3-deoxy-6-phospho-D-gluconate. ATP + 2-Dehydro-3-deoxy-D-gluconate <=> ADP + 2-Dehydro-3-deoxy-6-phospho-D-gluconate (R01541, EC 2.7.1.45). Catalysed by 2-dehydro-3-deoxygluconokinase: LVD15_01700.
(5) 2-Dehydro-3-deoxy-6-phospho-D-gluconate <=> Pyruvate + D-Glyceraldehyde 3-phosphate. 2-Dehydro-3-deoxy-6-phospho-D-gluconate <=> D-Glyceraldehyde 3-phosphate + Pyruvate (R05605, EC 4.1.2.14). Catalysed by 2-dehydro-3-deoxyphosphogluconate aldolase / (4S)-4-hydroxy-2-oxoglutarate aldolase: LVD15_01705.

## Further reactions
UDP-glucose <=> UDP-glucuronate. UDP-glucose + H2O + 2 NAD+ <=> UDP-glucuronate + 2 NADH + 2 H+ (R00286, EC 1.1.1.22). Catalysed by UDPglucose 6-dehydrogenase: LVD15_06805.
beta-D-Glucuronoside => D-Glucuronate. H2O + beta-D-Glucuronoside <=> D-Glucuronate + Alcohol (R01478, EC 3.2.1.31). Catalysed by beta-glucuronidase: LVD15_04415, LVD15_22410.
D-Xylulose <=> D-Xylulose 5-phosphate. ATP + D-Xylulose <=> ADP + D-Xylulose 5-phosphate (R01639, EC 2.7.1.17). Catalysed by xylulokinase: LVD15_16030.
D-Glucuronate <=> D-Fructuronate (R01482, EC 5.3.1.12). Catalysed by glucuronate isomerase: uxaC.
D-Mannonate <=> 2-Dehydro-3-deoxy-D-gluconate. D-Mannonate <=> 2-Dehydro-3-deoxy-D-gluconate + H2O (R05606, EC 4.2.1.8). Catalysed by mannonate dehydratase: uxuA (LVD15_02765).
2,5-Dioxopentanoate => 2-Oxoglutarate. 2,5-Dioxopentanoate + NADP+ + H2O <=> 2-Oxoglutarate + NADPH + H+ (R00264, EC 1.2.1.26). Catalysed by 2,5-dioxopentanoate dehydrogenase: LVD15_23275.
D-Xylose <=> D-Xylulose (R01432, EC 5.3.1.5). Catalysed by xylose isomerase: xylA (LVD15_16035).
5-Dehydro-4-deoxy-D-glucuronate <=> (4S)-4,6-Dihydroxy-2,5-dioxohexanoate (R04383, EC 5.3.1.17). Catalysed by 4-deoxy-L-threo-5-hexosulose-uronate ketol-isomerase: kduI (LVD15_01675).
D-Ribulose 5-phosphate <=> D-Xylulose 5-phosphate (R01529, EC 5.1.3.1). Catalysed by ribulose-phosphate 3-epimerase: rpe (LVD15_21865).
L-Arabinose <=> L-Ribulose (R01761, EC 5.3.1.4). Catalysed by L-arabinose isomerase: araA (LVD15_01460).
L-Ribulose 5-phosphate <=> D-Xylulose 5-phosphate (R05850, EC 5.1.3.4). Catalysed by L-ribulose-5-phosphate 4-epimerase: LVD15_01465.

## Modules complete in this genome
Galacturonate degradation, bacteria, galacturonate => pyruvate + glyceraldehyde-3P (M00631)
